Oxidative phosphorylation in Paxillus involutus ATCC 200175

Class: Energy metabolism. Proteins placed by automatic annotation (unreviewed entries).

Other members. Genes: PAXINDRAFT_170166 (A0A0C9U3H3)
